Lysine biosynthesis in Drosophila melanogaster
Subsystem of BMID000000141998_fly (Mouse-GEM), a genome-scale metabolic model of Drosophila melanogaster. It holds 19 reactions and 7 genes.
The model file names no subsystems; reactions are grouped by the subsystem or pathway that their identifiers have in BiGG, VMH, KEGG or MetaCyc, so a group may be only a fragment of its pathway.

1. 1 H(+) + 1 L-2-aminoadipate + 1 ATP = 1 diphosphate(3-) + 1 L-Aminoadipate_adenylate, EC 1.2.1.31
   H(+) + ATP + L-2-aminoadipate → diphosphate(3-) + L-Aminoadipate_adenylate  (intracellular)
   Genes: Dmel_CG9629_i
   KEGG R03098
   Note: KEGG: R03098
MXNREF: MNXR59445
SEED: rxn02224
UPA: UCR03098

2. 1 L-Aminoadipate_adenylate + 1 Holo-Lys2 = 1 H(+) + 1 AMP + 1 alpha-Aminoadipoyl-S-acyl enzyme, EC 1.2.1.31
   Holo-Lys2 + L-Aminoadipate_adenylate → H(+) + AMP + alpha-Aminoadipoyl-S-acyl enzyme  (intracellular)
   Genes: Dmel_CG9629_i
   KEGG R04863
   Note: KEGG: R04863
MXNREF: MNXR59725
SEED: rxn06802
UPA: UCR04863

3. 1 H(+) + 1 alpha-Aminoadipoyl-S-acyl enzyme + 1 NADPH = 1 allysine zwitterion + 1 NADP(+) + 1 Holo-Lys2, EC 1.2.1.31
   H(+) + NADPH + alpha-Aminoadipoyl-S-acyl enzyme → NADP(+) + allysine zwitterion + Holo-Lys2  (intracellular)
   Genes: Dmel_CG9629_i
   KEGG R04390
   Note: KEGG: R04390
MXNREF: MNXR48677
SEED: rxn06675
UPA: UCR04390

4. 1 H2O + 1 L-saccharopine + 1 NADP(+) = 1 H(+) + 1 allysine zwitterion + 1 NADPH + 1 L-glutamate, EC 1.5.1.10, 1.5.1.9
   H2O + NADP(+) + L-saccharopine ⇌ H(+) + NADPH + L-glutamate + allysine zwitterion  (intracellular)
   Genes: Dmel_CG7144_i
   KEGG R02315
   Note: BIGG: SACCD1, SACCD4m
BIOPATH: RXN00410
BRENDA: BR40355, BS287686, BS375158
KEGG: R02315
METACYC: RXN3O-127
MXNREF: MNXR32358
RHEA: 10020, 10021, 10022, 10023
SEED: rxn01663
UPA: UCR02315, UER00033

5. 1 L-2-succinylamino-6-oxoheptanedioate(3-) + 1 L-glutamate = 1 N-(3-carboxylatopropionyl)-LL-2,6-diaminopimelate(2-) + 1 2-oxoglutarate, EC 2.6.1.17
   L-glutamate + L-2-succinylamino-6-oxoheptanedioate(3-) ⇌ 2-oxoglutarate + N-(3-carboxylatopropionyl)-LL-2,6-diaminopimelate(2-)  (intracellular)
   KEGG R04475
   Note: BIGG: SDPTA
BRENDA: BS353928
KEGG: R04475
METACYC: SUCCINYLDIAMINOPIMTRANS-RXN
MXNREF: MNXR32377
RHEA: 11960, 11961, 11962, 11963
SEED: rxn03087
UPA: UCR04475, UER00020

6. 1 H2O + 1 L-saccharopine + 1 NAD(+) = 1 H(+) + 1 NADH(2-) + 1 2-oxoglutarate + 1 L-lysinium(1+), EC 1.5.1.7
   H2O + NAD(+) + L-saccharopine ⇌ H(+) + NADH(2-) + 2-oxoglutarate + L-lysinium(1+)  (intracellular)
   Genes: Dmel_CG7144_i or MetaCyc_FBGN0025687_MONOMER_i
   KEGG R00715
   Note: BIGG: SACCD2
BIOPATH: RXN01150
BRENDA: BR37179, BS261178
KEGG: R00715
METACYC: 1.5.1.7-RXN
MXNREF: MNXR4761
RHEA: 12440, 12441, 12442, 12443
SEED: rxn00510
UPA: UCR00715, UER00034

7. 1 2-oxoglutarate + 1 L-2-aminoadipate = 1 2-oxoadipate(2-) + 1 L-glutamate, EC 2.6.1.39
   2-oxoglutarate + L-2-aminoadipate ⇌ L-glutamate + 2-oxoadipate(2-)  (intracellular)
   KEGG R01939
   Note: BIGG: AATA, AATAi
BRENDA: BR47689
KEGG: R01939
METACYC: 2-AMINOADIPATE-AMINOTRANSFERASE-RXN
MXNREF: MNXR30562
REACTOME: REACT_102003, REACT_108084, REACT_108504, REACT_110718, REACT_113111, REACT_126926, REACT_128171, REACT_128873, REACT_129874, REACT_135263, REACT_136173, REACT_136327, REACT_136692, REACT_138463, REACT_143557, REACT_144724, REACT_146157, REACT_147154, REACT_2065, REACT_21297, REACT_29354, REACT_30193, REACT_30576, REACT_80429, REACT_85893, REACT_90994, REACT_92051, REACT_94119
RHEA: 12601, 12602, 12603, 12604
SEED: rxn01423
UPA: UCR01939, UER00031, UER00838

8. 1 NAD(+) + 1 (1R,2S)-homoisocitrate = 1 NADH(2-) + 1 CO(2) + 1 2-oxoadipate(2-), EC 1.1.1.286, 1.1.1.87
   NAD(+) + (1R,2S)-homoisocitrate ⇌ NADH(2-) + CO(2) + 2-oxoadipate(2-)  (intracellular)
   KEGG R01934
   Note: BRENDA: BR48021, BS359216
KEGG: R01934
METACYC: 1.1.1.87-RXN, RXN-7970
MXNREF: MNXR8389
RHEA: 11900, 11901, 11902, 11903
SEED: rxn01419
UPA: UER00030

9. 1 H(+) + 1 meso-2,6-diaminopimelic acid dizwitterion = 1 CO(2) + 1 L-lysinium(1+), EC 4.1.1.20
   H(+) + meso-2,6-diaminopimelic acid dizwitterion ⇌ CO(2) + L-lysinium(1+)  (intracellular)
   KEGG R00451
   Note: BIGG: DAPDC
BIOPATH: RXN01425
BRENDA: BR281
KEGG: R00451
METACYC: DIAMINOPIMDECARB-RXN
MXNREF: MNXR1430
RHEA: 15101, 15102, 15103, 15104
SEED: rxn00313
UPA: UCR00451, UER00027

10. 1 H(+) + 1 H2O + 1 (S)-2,3,4,5-tetrahydrodipicolinate(2-) + 1 L-glutamate = 1 2-oxoglutarate + 1 (2S,6S)-2,6-diaminopimelic acid dizwitterion, EC 2.6.1.83
   H2O + H(+) + L-glutamate + (S)-2,3,4,5-tetrahydrodipicolinate(2-) ⇌ 2-oxoglutarate + (2S,6S)-2,6-diaminopimelic acid dizwitterion  (intracellular)
   KEGG R07613
   Note: BRENDA: BR48748
KEGG: R07613
METACYC: RXN-7737
MXNREF: MNXR33992
RHEA: 23988, 23989, 23990, 23991
SEED: rxn07441
UPA: UCR07613, UER00466

11. 1 succinate(2-) + 1 (2S,6S)-2,6-diaminopimelic acid dizwitterion = 1 N-(3-carboxylatopropionyl)-LL-2,6-diaminopimelate(2-) + 1 H2O, EC 3.5.1.18
   succinate(2-) + (2S,6S)-2,6-diaminopimelic acid dizwitterion ⇌ H2O + N-(3-carboxylatopropionyl)-LL-2,6-diaminopimelate(2-)  (intracellular)
   KEGG R02734
   Note: BIGG: SDPDS
BIOPATH: RXN00201
BRENDA: BR26098
KEGG: R02734
METACYC: SUCCDIAMINOPIMDESUCC-RXN
MXNREF: MNXR4792
RHEA: 22608, 22609, 22610, 22611
SEED: rxn01973
UPA: UCR02734, UER00021

12. 1 (2S,6S)-2,6-diaminopimelic acid dizwitterion = 1 meso-2,6-diaminopimelic acid dizwitterion, EC 5.1.1.7
   (2S,6S)-2,6-diaminopimelic acid dizwitterion ⇌ meso-2,6-diaminopimelic acid dizwitterion  (intracellular)
   KEGG R02735
   Note: BIGG: DAPE
BIOPATH: RXN00670
BRENDA: BR175
KEGG: R02735
METACYC: DIAMINOPIMEPIM-RXN
MXNREF: MNXR1432
RHEA: 15393, 15394, 15395, 15396
SEED: rxn01974
UPA: UCR02735, UER00025

13. 1 H2O + 1 2-oxoglutarate + 1 acetyl-CoA(4-) = 1 H(+) + 1 (2R)-homocitrate + 1 CoA, EC 2.3.3.14, 4.1.3.21
   H2O + acetyl-CoA(4-) + 2-oxoglutarate ⇌ H(+) + CoA + (2R)-homocitrate  (intracellular)
   KEGG R00271
   Note: BIGG: HCITS, HCITSm, HCITSn
BIOPATH: RXN00902
BRENDA: BR44122
KEGG: R00271
METACYC: HOMOCITRATE-SYNTHASE-RXN
MXNREF: MNXR2925
RHEA: 12929, 12930, 12931, 12932
SEED: rxn00202
UPA: UCR00271, UER00028

14. 1 H2O + 1 but-1-ene-1,2,4-tricarboxylate = 1 (2R)-homocitrate, EC 4.2.1.114, 4.2.1.36, 4.2.1.79
   H2O + but-1-ene-1,2,4-tricarboxylate ⇌ (2R)-homocitrate  (intracellular)
   Genes: Dmel_CG4706_i or Dmel_CG4900_i or Dmel_CG6342_i or Dmel_CG9244_i
   KEGG R03444
   Note: BIGG: MCITDm
BRENDA: BR49014
KEGG: R03444
METACYC: RXN3O-1983
MXNREF: MNXR3441
RHEA: 26101, 26102, 26103, 26104
SEED: rxn02466
UPA: UCR03444

15. 1 H(+) + 1 NADPH + 1 (S)-2,3-dihydrodipicolinate = 1 (S)-2,3,4,5-tetrahydrodipicolinate(2-) + 1 NADP(+), EC 1.3.1.26
   H(+) + NADPH + (S)-2,3-dihydrodipicolinate ⇌ NADP(+) + (S)-2,3,4,5-tetrahydrodipicolinate(2-)  (intracellular)
   KEGG R04199
   Note: BIGG: DHDPRy
BIOPATH: RXN01489
BRENDA: BR36807, BR36807_WOP, BS258380, BS258380_WOP, BS402605
KEGG: R04199
METACYC: DIHYDROPICRED-RXN
MXNREF: MNXR1556
RHEA: 24344, 24345, 24346, 24347
SEED: rxn02929
UPA: UCR04199, UER00948

16. 1 H(+) + 1 UDP-N-acetylmuramoyl-L-alanyl-D-glutamyl-6-carboxy-L-lysyl-D-alanyl-D-alanine + 1 ADP + 1 phosphate = 1 UDP-N-acetylmuramoyl-L-alanyl-D-gamma-glutamyl-meso-2,6-diaminoheptanedioate(4-) + 1 ATP + 1 D-alanyl-D-alanine, EC 6.3.2.10, 6.3.2.15
   H(+) + ADP + phosphate + UDP-N-acetylmuramoyl-L-alanyl-D-glutamyl-6-carboxy-L-lysyl-D-alanyl-D-alanine → ATP + UDP-N-acetylmuramoyl-L-alanyl-D-gamma-glutamyl-meso-2,6-diaminoheptanedioate(4-) + D-alanyl-D-alanine  (intracellular)
   KEGG R04617
   Note: BIGG: UGMDDS
KEGG: R04617
METACYC: UDP-NACMURALGLDAPAALIG-RXN
MXNREF: MNXR5251
RHEA: 28374, 28375, 28376, 28377
SEED: rxn03164

17. 1 H(+) + 1 UDP-N-acetylmuramoyl-L-alanyl-D-gamma-glutamyl-meso-2,6-diaminoheptanedioate(4-) + 1 ADP + 1 phosphate = 1 ATP + 1 meso-2,6-diaminopimelic acid dizwitterion + 1 UDP-N-acetylmuramoyl-L-alanyl-D-glutamate(4-), EC 6.3.2.13
   H(+) + ADP + phosphate + UDP-N-acetylmuramoyl-L-alanyl-D-gamma-glutamyl-meso-2,6-diaminoheptanedioate(4-) → ATP + UDP-N-acetylmuramoyl-L-alanyl-D-glutamate(4-) + meso-2,6-diaminopimelic acid dizwitterion  (intracellular)
   KEGG R02788
   Note: BIGG: UAAGDS
BRENDA: BR105
KEGG: R02788
METACYC: UDP-NACMURALGLDAPLIG-RXN
MXNREF: MNXR5186
RHEA: 23676, 23677, 23678, 23679
SEED: rxn02011

18. 1 pyruvate + 1 L-aspartate 4-semialdehyde = 1 H(+) + 1 H2O + 1 (4S)-4-hydroxy-2,3,4,5-tetrahydro-(2S)-dipicolinate, EC 4.3.3.-, 4.3.3.7
   pyruvate + L-aspartate 4-semialdehyde ⇌ H2O + H(+) + (4S)-4-hydroxy-2,3,4,5-tetrahydro-(2S)-dipicolinate  (intracellular)
   KEGG R10147
   Note: KEGG: R10147
METACYC: DIHYDRODIPICSYN-RXN
MXNREF: MNXR61396
RHEA: 34171, 34172, 34173, 34174

19. 1 H2O + 1 but-1-ene-1,2,4-tricarboxylate = 1 (1R,2S)-homoisocitrate, EC 4.2.1.114, 4.2.1.36
   H2O + but-1-ene-1,2,4-tricarboxylate ⇌ (1R,2S)-homoisocitrate  (intracellular)
   KEGG R04371
   Note: BIGG: HACNHm
BRENDA: BR416
KEGG: R04371
METACYC: HOMOACONITATE-HYDRATASE-RXN, R208-RXN
MXNREF: MNXR2911
RHEA: 15485, 15486, 15487, 15488
SEED: rxn03034
UPA: UCR04371